Organism: Amycolatopsis arida. Proteins placed by automatic annotation (unreviewed entries).

Other members. Genes: efp (SAMN05421810_108204, A0A1I5Z3V3)

Pathway: polypeptide chain elongation (protein biosynthesis) in Amycolatopsis arida.
